# Chromatin organisation > DNA methylation > RNA-directed DNA methylation (RdDM) pathway > RDR2-polymerase accessory protein (CLSY1/2)

Organism: Acer truncatum
Source: MapMan bin assignment (PLAZA 5.0)

Genes assigned to this bin (1):
- Atru.chr12.108

Identifier: 12.5.1.10
Parent bin: Chromatin organisation > DNA methylation > RNA-directed DNA methylation (RdDM) pathway
